Selenocysteinyl-tRNA(Sec) biosynthesis in Nocardioides currus

Class: Aminoacyl-tRNA biosynthesis. Proteins placed by automatic annotation (unreviewed entries).

Sub-pathway: L-seryl-tRNA(Sec) from L-serine and tRNA(Sec)
Step 1 of 1: serine--tRNA ligase (EC 6.1.1.11). Genes: serS (C7S10_04570, A0A2R7Z330)
  tRNA(Ser) + L-serine + ATP = L-seryl-tRNA(Ser) + AMP + diphosphate + H(+) [RHEA:12292]
  tRNA(Sec) + L-serine + ATP = L-seryl-tRNA(Sec) + AMP + diphosphate + H(+) [RHEA:42580]
